536633.7 (emmamglass/ProbioticsAndWomensHealth): Nitrogen metabolism
Organism: Blautia glucerasea
5 reactions and 21 genes.
The model file names no subsystems; reactions are grouped by the subsystem or pathway that their identifiers have in BiGG, VMH, KEGG or MetaCyc, so a group may be only a fragment of its pathway.
Gene identifiers with a prefix, such as mhw:ACT01_06160, appear to be sequence matches in KEGG and can belong to other species.

1. reduced ferredoxin:dinitrogen oxidoreductase (ATP-hydrolysing), EC 1.18.6.1
   N2 + 16 H2O + 16 ATP + 8 Reducedferredoxin <=> 16 ADP + 16 Phosphate + 2 NH3 + 6 H+ + 8 Oxidizedferredoxin + H2  (cytosol)
   Genes: mhw:ACT01_06160 or ctyk:CTK_C16040 or taci:TDSAC_1033 or fsu:Fisuc_1075 or carg:RSJ17_18420 or mae:Maeo_0506 or mdv:C5Q96_04625 or gpi:GPICK_01070

2. ATP:carbamate phosphotransferase, EC 2.7.2.2
   Carbamate + ATP <=> ADP + Carbamoylphosphate  (cytosol)
   Genes: rum:CK1_38970 or rum:CK1_22800 or ctc:CTC_01706 or haxi:HAALTHF_04080n or rob:CK5_30640 or rum:CK1_38980

3. Hydroxylamine Reductase (Nadh), EC 1.7.1.10, 1.7.99.1
   Hydroxylamine + NADH + 2 H+ => H2O + NAD + NH3  (cytosol)
   Genes: mew:MSWAN_2151 or ibu:IB211_01253 or mvs:MVIS_2725 or cle:Clole_1194

4. ethylnitronate:oxygen 2-oxidoreductase (nitrite-forming), EC 1.13.12.16
   Ethylnitronate + O2 + H+ + FMNH2 <=> H2O + FMN + Acetaldehyde + Nitrite  (cytosol)
   Genes: abut:Ami103574_14870

5. ammonium-hydroxide:NADP+ oxidoreductase, EC 1.7.1.4
   Nitrite + 3 NADH + 4 H+ => NH4OH + H2O + 3 NAD  (cytosol)
   Genes: bson:S101395_04536 or daf:Desaf_3076

Genes: mhw:ACT01_06160, ctyk:CTK_C16040, taci:TDSAC_1033, fsu:Fisuc_1075, carg:RSJ17_18420, mae:Maeo_0506, mdv:C5Q96_04625, gpi:GPICK_01070, rum:CK1_38970, rum:CK1_22800, ctc:CTC_01706, haxi:HAALTHF_04080n, rob:CK5_30640, rum:CK1_38980, bson:S101395_04536, daf:Desaf_3076, mew:MSWAN_2151, ibu:IB211_01253, mvs:MVIS_2725, cle:Clole_1194, abut:Ami103574_14870